A KEGG organism pathway
Organism: Cohnella herbarum (Prokaryotes > Bacteria > Bacilli > Cohnella)
The steps and any description are KEGG's general ones. This genome's genes are matched to them by orthology.

Genes:
ligA (HH215_19480): NAD-dependent DNA ligase LigA [K01972; EC 6.5.1.2]
dnaB (HH215_22845): replicative DNA helicase [K02314; EC 5.6.2.3]
dnaB (HH215_34955): replicative DNA helicase [K02314; EC 5.6.2.3]
HH215_10900: DNA primase [K02316; EC 2.7.7.101]
polA (HH215_12535): DNA polymerase I [K02335; EC 2.7.7.7]
HH215_12820: DNA polymerase III subunit alpha [K02337; EC 2.7.7.7]
dnaN (HH215_23135): DNA polymerase III subunit beta [K02338; EC 2.7.7.7]
holA (HH215_11150): DNA polymerase III subunit delta [K02340; EC 2.7.7.7]
holB (HH215_23255): DNA polymerase III subunit delta' [K02341; EC 2.7.7.7]
HH215_00830: 3'-5' exonuclease [K02342; EC 2.7.7.7]
dnaX (HH215_25590): DNA polymerase III subunit gamma/tau [K02343; EC 2.7.7.7]
ssb (HH215_22975): single-strand DNA-binding protein [K03111]
HH215_27375: ribonuclease H [K03469; EC 3.1.26.4]
HH215_09565: ribonuclease HII [K03470; EC 3.1.26.4]
HH215_09225: PolC-type DNA polymerase III [K03763; EC 2.7.7.7]

This pathway is DNA replication - Cohnella herbarum.
KEGG pathway cheb03030
Class: Genetic Information Processing > Replication and repair

A complex network of interacting proteins and enzymes is required for DNA replication. Generally, DNA replication follows a multistep enzymatic pathway. At the DNA replication fork, a DNA helicase (DnaB or MCM complex) precedes the DNA synthetic machinery and unwinds the duplex parental DNA in cooperation with the SSB or RPA. On the leading strand, replication occurs continuously in a 5 to 3 direction, whereas on the lagging strand, DNA replication occurs discontinuously by synthesis and joining of short Okazaki fragments. In prokaryotes, the leading strand replication apparatus consists of a DNA polymerase (pol III core), a sliding clamp (beta), and a clamp loader (gamma delta complex). The DNA primase (DnaG) is needed to form RNA primers. Normally, during replication of the lagging-strand DNA template, an RNA primer is removed either by an RNase H or by the 5 to 3 exonuclease activity of DNA pol I, and the DNA ligase joins the Okazaki fragments. In eukaryotes, three DNA polymerases (alpha, delta, and epsilon) have been identified. DNA primase forms a permanent complex with DNA polymerase alpha. PCNA and RFC function as a clamp and a clamp loader. FEN 1 and RNase H1 remove the RNA from the Okazaki fragments and DNA ligase I joins the DNA.
